Gluconeogenesis in Haematobacter genomosp. 1

Class: Carbohydrate biosynthesis. Proteins placed by automatic annotation (unreviewed entries).

Member: glucose-6-phosphate isomerase (EC 5.3.1.9). Genes: pgi (CDV49_15205, A0A212A8Y3)
  alpha-D-glucose 6-phosphate = beta-D-fructose 6-phosphate [RHEA:11816]
Member: triose-phosphate isomerase (EC 5.3.1.1). Genes: tpiA (CDV49_09775, A0A212ABI6)
  D-glyceraldehyde 3-phosphate = dihydroxyacetone phosphate [RHEA:18585]
Member: phosphoenolpyruvate carboxykinase (ATP) (EC 4.1.1.49). Genes: pckA (CDV49_16515, A0A212A7X3)
  oxaloacetate + ATP = phosphoenolpyruvate + ADP + CO2 [RHEA:18617]
Member: pyruvate carboxylase (EC 6.4.1.1). Genes: CDV49_00530 (A0A212AGT2)
  hydrogencarbonate + pyruvate + ATP = oxaloacetate + ADP + phosphate + H(+) [RHEA:20844]
